A KEGG organism pathway
Organism: Mycolicibacterium sp. HK-90 (Prokaryotes > Bacteria > Actinomycetota > Mycolicibacterium)
Projected from a reference pathway through KEGG orthologs, so not all of it need apply to this organism.

[Reaction sequence 1 (genes listed for only part of it)]
1) D-Glyceraldehyde 3-phosphate + Pyruvate <=> 1-Deoxy-D-xylulose 5-phosphate. Pyruvate + D-Glyceraldehyde 3-phosphate <=> 1-Deoxy-D-xylulose 5-phosphate + CO2 (R05636, EC 2.2.1.7). Catalysed by 1-deoxy-D-xylulose-5-phosphate synthase: dxs (QU592_13280).
2) 1-Deoxy-D-xylulose 5-phosphate => 2-C-Methyl-D-erythritol 4-phosphate. 2-C-Methyl-D-erythritol 4-phosphate + NADP+ <=> 1-Deoxy-D-xylulose 5-phosphate + NADPH + H+ (R05688, EC 1.1.1.267). Catalysed by 1-deoxy-D-xylulose-5-phosphate reductoisomerase: dxr (QU592_12055).
3) 2-C-Methyl-D-erythritol 4-phosphate => 4-(Cytidine 5'-diphospho)-2-C-methyl-D-erythritol. 2-C-Methyl-D-erythritol 4-phosphate + CTP <=> 4-(Cytidine 5'-diphospho)-2-C-methyl-D-erythritol + Diphosphate (R05633, EC 2.7.7.60). Catalysed by 2-C-methyl-D-erythritol 4-phosphate cytidylyltransferase: ispD (QU592_27780).
4) 4-(Cytidine 5'-diphospho)-2-C-methyl-D-erythritol => 2-Phospho-4-(cytidine 5'-diphospho)-2-C-methyl-D-erythritol. 4-(Cytidine 5'-diphospho)-2-C-methyl-D-erythritol + ATP <=> 2-Phospho-4-(cytidine 5'-diphospho)-2-C-methyl-D-erythritol + ADP (R05634, EC 2.7.1.148). Catalysed by 4-diphosphocytidyl-2-C-methyl-D-erythritol kinase: QU592_24525.
5) 2-Phospho-4-(cytidine 5'-diphospho)-2-C-methyl-D-erythritol => 2-C-Methyl-D-erythritol 2,4-cyclodiphosphate. 2-Phospho-4-(cytidine 5'-diphospho)-2-C-methyl-D-erythritol <=> 2-C-Methyl-D-erythritol 2,4-cyclodiphosphate + CMP (R05637, EC 4.6.1.12). Catalysed by 2-C-methyl-D-erythritol 2,4-cyclodiphosphate synthase: ispF (QU592_27775).
6) 2-C-Methyl-D-erythritol 2,4-cyclodiphosphate => 1-Hydroxy-2-methyl-2-butenyl 4-diphosphate. 2-C-Methyl-D-erythritol 2,4-cyclodiphosphate + 2 Reduced ferredoxin <=> 1-Hydroxy-2-methyl-2-butenyl 4-diphosphate + H2O + 2 Oxidized ferredoxin (R08689, EC 1.17.7.1). Catalysed by (E)-4-hydroxy-3-methylbut-2-enyl-diphosphate synthase: ispG (QU592_12065). Alternatively: 1-Hydroxy-2-methyl-2-butenyl 4-diphosphate + H2O + Oxidized flavodoxin <=> 2-C-Methyl-D-erythritol 2,4-cyclodiphosphate + Reduced flavodoxin (R10859, EC 1.17.7.3). Catalysed by (E)-4-hydroxy-3-methylbut-2-enyl-diphosphate synthase: ispG.
7) 1-Hydroxy-2-methyl-2-butenyl 4-diphosphate => Isopentenyl diphosphate. 1-Hydroxy-2-methyl-2-butenyl 4-diphosphate + 2 Reduced ferredoxin + 2 H+ <=> Isopentenyl diphosphate + 2 Oxidized ferredoxin + H2O (R05884, EC 1.17.7.4). Catalysed by 4-hydroxy-3-methylbut-2-en-1-yl diphosphate reductase: QU592_23580.
8) Isopentenyl diphosphate <=> Dimethylallyl diphosphate. Reaction R01123. No gene is listed for this step.

[Reaction sequence 2]
1) Dimethylallyl diphosphate + Isopentenyl diphosphate => Geranyl diphosphate. Dimethylallyl diphosphate + Isopentenyl diphosphate <=> Diphosphate + Geranyl diphosphate (R01658, EC 2.5.1.1). Catalysed by geranylgeranyl diphosphate synthase, type I: QU592_18625; geranylgeranyl diphosphate synthase, type II: QU592_13985.
2) Geranyl diphosphate + Isopentenyl diphosphate => trans,trans-Farnesyl diphosphate. Geranyl diphosphate + Isopentenyl diphosphate <=> Diphosphate + trans,trans-Farnesyl diphosphate (R02003, EC 2.5.1.10). Catalysed by geranylgeranyl diphosphate synthase, type I: QU592_18625; geranylgeranyl diphosphate synthase, type II: QU592_13985.
3) trans,trans-Farnesyl diphosphate + Isopentenyl diphosphate => Geranylgeranyl diphosphate. trans,trans-Farnesyl diphosphate + Isopentenyl diphosphate <=> Diphosphate + Geranylgeranyl diphosphate (R02061, EC 2.5.1.29). Catalysed by geranylgeranyl diphosphate synthase, type I: QU592_18625; geranylgeranyl diphosphate synthase, type II: QU592_13985.

[Further reactions]
Acetyl-CoA <=> Acetoacetyl-CoA. 2 Acetyl-CoA <=> CoA + Acetoacetyl-CoA (R00238, EC 2.3.1.9). Catalysed by acetyl-CoA C-acetyltransferase: QU592_01600, QU592_02285, QU592_10250, QU592_10320, QU592_16880, QU592_21710, QU592_22010, QU592_23850, QU592_24960, QU592_25375, QU592_26080, QU592_26910.
Geranyl diphosphate + Isopentenyl diphosphate => 2-cis,6-trans-Farnesyl diphosphate. Geranyl diphosphate + Isopentenyl diphosphate <=> 2-cis,6-trans-Farnesyl diphosphate + Diphosphate (R08528, EC 2.5.1.68). Catalysed by short-chain Z-isoprenyl diphosphate synthase: QU592_23770.
2-cis,6-trans-Farnesyl diphosphate => trans,octacis-Decaprenyl diphosphate. 2-cis,6-trans-Farnesyl diphosphate + 7 Isopentenyl diphosphate <=> trans,octacis-Decaprenyl diphosphate + 7 Diphosphate (R09244, EC 2.5.1.86). Catalysed by trans,polycis-decaprenyl diphosphate synthase: QU592_19880.
1-Hydroxy-2-methyl-2-butenyl 4-diphosphate => Dimethylallyl diphosphate. Dimethylallyl diphosphate + 2 Oxidized ferredoxin + H2O <=> 1-Hydroxy-2-methyl-2-butenyl 4-diphosphate + 2 Reduced ferredoxin + 2 H+ (R08210, EC 1.17.7.4). Catalysed by 4-hydroxy-3-methylbut-2-en-1-yl diphosphate reductase: QU592_23580.

[Other genes on the map]
QU592_07905: non-oxidative hydroxyarylic acid decarboxylases subunit

The pathway described above: Terpenoid backbone biosynthesis - Mycolicibacterium sp. HK-90
KEGG pathway myh00900
Class: Metabolism > Metabolism of terpenoids and polyketides
